Organism: Lotus japonicus
Source: MapMan bin assignment (PLAZA 5.0)

Genes assigned to this bin (8):
Lj2g0006378 Lj2g0019787 Lj2g0020718 Lj4g0014583 Lj4g0022949 Lj4g0024800 LjContig00081g0007941 LjContig00230g0026897

MapMan bin: Phytohormone action > cytokinin > perception and signal transduction > receptor protein (AHK)
Identifier: 11.4.2.1
Parent bin: Phytohormone action > cytokinin > perception and signal transduction
